A KEGG organism pathway
Organism: Corynebacterium amycolatum (Prokaryotes > Bacteria > Actinomycetota > Corynebacterium)
Projected from a reference pathway through KEGG orthologs, so not all of it need apply to this organism.

Reaction sequence 1
1. L-Aspartate => Iminoaspartate. L-Aspartate + Oxygen <=> Iminoaspartate + Hydrogen peroxide (R00481, EC 1.4.3.16). Catalysed by L-aspartate oxidase: nadB (I6I65_03580).
2. Iminoaspartate => Quinolinate. Quinolinate + 2 H2O + Orthophosphate <=> Iminoaspartate + Glycerone phosphate (R04292, EC 2.5.1.72). Catalysed by quinolinate synthase: nadA (I6I65_03585).
3. Quinolinate => Nicotinate D-ribonucleotide. Nicotinate D-ribonucleotide + Diphosphate + CO2 <=> Quinolinate + 5-Phospho-alpha-D-ribose 1-diphosphate (R03348, EC 2.4.2.19). Catalysed by nicotinate-nucleotide pyrophosphorylase (carboxylating): I6I65_03575.
4. Nicotinate D-ribonucleotide <=> Deamino-NAD+. ATP + Nicotinate D-ribonucleotide <=> Diphosphate + Deamino-NAD+ (R03005, EC 2.7.7.18). Catalysed by nicotinate-nucleotide adenylyltransferase: I6I65_00025.
5. Deamino-NAD+ => NAD+. ATP + Deamino-NAD+ + Ammonia <=> AMP + Diphosphate + NAD+ (R00189, EC 6.3.1.5). Catalysed by NAD+ synthase: nadE (I6I65_10315).

Further reactions
- Succinate semialdehyde => Succinate. Succinate semialdehyde + NAD+ + H2O <=> Succinate + NADH + H+ (R00713, EC 1.2.1.16). Catalysed by succinate-semialdehyde dehydrogenase / glutarate-semialdehyde dehydrogenase: I6I65_04840, I6I65_09865.
- Succinate semialdehyde => Succinate. Succinate semialdehyde + NADP+ + H2O <=> Succinate + NADPH + H+ (R00714, EC 1.2.1.16, 1.2.1.79). Catalysed by succinate-semialdehyde dehydrogenase / glutarate-semialdehyde dehydrogenase: I6I65_04840, I6I65_09865.
- Nicotinate D-ribonucleotide <=> Nicotinate. Nicotinate D-ribonucleotide + Diphosphate + ADP + Orthophosphate <=> Nicotinate + 5-Phospho-alpha-D-ribose 1-diphosphate + ATP + H2O + H+ (R01724, EC 6.3.4.21). Catalysed by nicotinate phosphoribosyltransferase: I6I65_10385.
- Nicotinate D-ribonucleoside <=> Nicotinate. Nicotinate D-ribonucleoside + Orthophosphate <=> Nicotinate + alpha-D-Ribose 1-phosphate + H+ (R02295, EC 2.4.2.1). Catalysed by purine-nucleoside phosphorylase: deoD (I6I65_10345).
- Nicotinamide => Nicotinate. Nicotinamide + H2O <=> Nicotinate + Ammonia (R01268, EC 3.5.1.19). Catalysed by nicotinamidase/pyrazinamidase: I6I65_04570.
- Nicotinamide D-ribonucleotide <=> NAD+. ATP + Nicotinamide D-ribonucleotide <=> Diphosphate + NAD+ (R00137, EC 2.7.7.18). Catalysed by nicotinate-nucleotide adenylyltransferase: I6I65_00025.
- NAD+ => NADP+. ATP + NAD+ <=> ADP + NADP+ (R00104, EC 2.7.1.23). Catalysed by NAD+ kinase: I6I65_03105.
- NAD+ <=> NADP+. NADPH + NAD+ + H+ <=> NADP+ + NADH + H+ (R13176, EC 7.1.1.1). Catalysed by proton-translocating NAD(P)+ transhydrogenase subunit alpha: I6I65_00285; proton-translocating NAD(P)+ transhydrogenase subunit beta: I6I65_00280.
- Nicotinamide D-ribonucleotide => Nicotinate D-ribonucleotide. Nicotinamide D-ribonucleotide + H2O <=> Nicotinate D-ribonucleotide + Ammonia (R02322, EC 3.5.1.42). Catalysed by nicotinamide-nucleotide amidase: I6I65_01670.
- Nicotinamide-beta-riboside <=> Nicotinamide. Nicotinamide-beta-riboside + Orthophosphate <=> Nicotinamide + alpha-D-Ribose 1-phosphate (R02294, EC 2.4.2.1). Catalysed by purine-nucleoside phosphorylase: deoD.

The pathway described above: Nicotinate and nicotinamide metabolism - Corynebacterium amycolatum
KEGG pathway camc00760
Class: Metabolism > Metabolism of cofactors and vitamins

Modules complete in this genome
- NAD biosynthesis, aspartate => quinolinate => NAD (M00115)
